Isopentenyl diphosphate biosynthesis via DXP pathway in Providencia heimbachae ATCC 35613

Class: Isoprenoid biosynthesis. Proteins placed by automatic annotation (unreviewed entries).

Sub-pathway: isopentenyl diphosphate from 1-deoxy-D-xylulose 5-phosphate
Step 1 of 6: 1-deoxy-D-xylulose-5-phosphate reductoisomerase (EC 1.1.1.267). Genes: dxr (M998_1250, A0A1B7JYT4)
  2-C-methyl-D-erythritol 4-phosphate + NADP(+) = 1-deoxy-D-xylulose 5-phosphate + NADPH + H(+) [RHEA:13717]
Step 2 of 6: 2-C-methyl-D-erythritol 4-phosphate cytidylyltransferase (EC 2.7.7.60). Genes: ispD (M998_3039, A0A1B7JNP1)
  2-C-methyl-D-erythritol 4-phosphate + CTP + H(+) = 4-CDP-2-C-methyl-D-erythritol + diphosphate [RHEA:13429]
Step 3 of 6: 4-(cytidine 5'-diphospho)-2-C-methyl-D-erythritol kinase (EC 2.7.1.148). Genes: ispE (M998_0438, A0A1B7K2R3)
  4-CDP-2-C-methyl-D-erythritol + ATP = 4-CDP-2-C-methyl-D-erythritol 2-phosphate + ADP + H(+) [RHEA:18437]
Step 4 of 6: 2-C-methyl-D-erythritol 2,4-cyclodiphosphate synthase (EC 4.6.1.12). Genes: ispF (M998_3040, A0A1B7JNN6)
  4-CDP-2-C-methyl-D-erythritol 2-phosphate = 2-C-methyl-D-erythritol 2,4-cyclic diphosphate + CMP [RHEA:23864]
Step 5 of 6: (E)-4-hydroxy-3-methylbut-2-enyl-diphosphate synthase (flavodoxin) (EC 1.17.7.3). Genes: ispG (M998_3532, A0A1B7JJN5)
  (2E)-4-hydroxy-3-methylbut-2-enyl diphosphate + oxidized [flavodoxin] + H2O + 2 H(+) = 2-C-methyl-D-erythritol 2,4-cyclic diphosphate + reduced [flavodoxin] [RHEA:43604]
Step 6 of 6: 4-hydroxy-3-methylbut-2-enyl diphosphate reductase (EC 1.17.7.4). Genes: ispH (M998_2791, A0A1B7JRA1)
  dimethylallyl diphosphate + 2 oxidized [2Fe-2S]-[ferredoxin] + H2O = (2E)-4-hydroxy-3-methylbut-2-enyl diphosphate + 2 reduced [2Fe-2S]-[ferredoxin] + 2 H(+) [RHEA:24825]
  isopentenyl diphosphate + 2 oxidized [2Fe-2S]-[ferredoxin] + H2O = (2E)-4-hydroxy-3-methylbut-2-enyl diphosphate + 2 reduced [2Fe-2S]-[ferredoxin] + 2 H(+) [RHEA:24488]
